Pathway: Homologous recombination - Peribacillus butanolivorans
KEGG pathway pbut03440
Organism: Peribacillus butanolivorans (Prokaryotes > Bacteria > Bacilli > Peribacillus)
Projected from a reference pathway through KEGG orthologs, so not all of it need apply to this organism.
Class: Genetic Information Processing > Replication and repair

Homologous recombination (HR) is essential for the accurate repair of DNA double-strand breaks (DSBs), potentially lethal lesions. HR takes place in the late S-G2 phase of the cell cycle and involves the generation of a single-stranded region of DNA, followed by strand invasion, formation of a Holliday junction, DNA synthesis using the intact strand as a template, branch migration and resolution. It is investigated that RecA/Rad51 family proteins play a central role. The breast cancer susceptibility protein Brca2 and the RecQ helicase BLM (Bloom syndrome mutated) are tumor suppressors that maintain genome integrity, at least in part, through HR.

Genes:
* recJ (DTO10_04195): single-stranded-DNA-specific exonuclease RecJ [K07462; EC 3.1.-.-]
* ssb (DTO10_10525): single-stranded DNA-binding protein [K03111]
* ssb (DTO10_11635): single-stranded DNA-binding protein [K03111]
* DTO10_11735: DNA replication/repair protein RecF [K03629]
* DTO10_03465: DNA repair protein RecO [K03584]
* DTO10_11845: recombination protein RecR [K06187]
* recA (DTO10_20970): recombinase RecA [K03553]
* DTO10_05005: DNA polymerase I [K02335; EC 2.7.7.7]
* DTO10_04250: Holliday junction branch migration protein RuvA [K03550]
* DTO10_04245: Holliday junction branch migration DNA helicase RuvB [K03551; EC 5.6.2.4]
* DTO10_16615: hypothetical protein [K01159; EC 3.1.21.10]
* DTO10_20350: ATP-dependent DNA helicase RecG [K03655; EC 5.6.2.4]
* DTO10_03840: ATP-dependent RecD-like DNA helicase [K03581; EC 3.1.11.5]
* DTO10_05100: DNA polymerase III subunit alpha [K02337; EC 2.7.7.7]
* DTO10_20780: PolC-type DNA polymerase III [K03763; EC 2.7.7.7]
* DTO10_11725: DNA polymerase III subunit beta [K02338; EC 2.7.7.7]
* DTO10_11835: DNA polymerase III subunit gamma/tau [K02343; EC 2.7.7.7]
* DTO10_03615: DNA polymerase III subunit delta [K02340; EC 2.7.7.7]
* DTO10_11910: DNA polymerase III subunit delta' [K02341; EC 2.7.7.7]
* DTO10_00600: DNA polymerase III subunit epsilon [K02342; EC 2.7.7.7]
* DTO10_20270: primosomal protein N' [K04066; EC 5.6.2.4]
